Pathway: Streptomycin biosynthesis - Mycobacterium novum
KEGG pathway mnm00521
Organism: Mycobacterium novum (Prokaryotes > Bacteria > Actinomycetota > Mycobacterium)
The steps and any description are KEGG's general ones. This genome's genes are matched to them by orthology.
Class: Metabolism > Biosynthesis of other secondary metabolites

Streptomycin is an aminocyclitol-aminoglycoside antibiotic produced by Streptomyces griseus. Streptomycin consists of aminocyclitol (streptidine), 6-deoxyhexose (streptose), and N-methyl-L-glucosamine moieties, which are formed by independent biosynthetic pathways. All of the moieties are derived from D-glucose. The streptidine moiety is synthesized via myo-inositol, which is then oxidized at C-1 and transaminated to give scyllo-inosamine. After phosphorylation, the compound is transamidinated by arginine. The same procedure is repeated at the C-3 position. The streptose moiety is made from D-glucose via a dTDP-glucose pathway. The exact biosynthetic route for the N-methyl-L-glucosamine moiety is unknown, though the biosynthetic gene cluster have been proposed.

## dTDP-L-Rha biosynthesis, Glc-1P => dTDP-L-Rha (module M00793, complete in this genome)
1) D-Glucose 1-phosphate => dTDP-glucose. dTTP + D-Glucose 1-phosphate <=> Diphosphate + dTDP-glucose (R02328, EC 2.7.7.24). Catalysed by glucose-1-phosphate thymidylyltransferase: rmlA (MNVM_14940).
2) dTDP-glucose => dTDP-4-oxo-6-deoxy-D-glucose. dTDP-glucose <=> dTDP-4-oxo-6-deoxy-D-glucose + H2O (R06513, EC 4.2.1.46). Catalysed by dTDP-glucose 4,6-dehydratase: rmlB (MNVM_27870).
3) dTDP-4-oxo-6-deoxy-D-glucose <=> dTDP-4-dehydro-beta-L-rhamnose (R06514, EC 5.1.3.13). Catalysed by dTDP-4-dehydrorhamnose 3,5-epimerase: rmlC (MNVM_27860).
4) dTDP-4-dehydro-beta-L-rhamnose => dTDP-L-rhamnose. dTDP-L-rhamnose + NADP+ <=> dTDP-4-dehydro-beta-L-rhamnose + NADPH + H+ (R02777, EC 1.1.1.133). Catalysed by dTDP-4-dehydrorhamnose reductase: rmlD (MNVM_30520).

## Further reactions
  D-Glucose 6-phosphate <=> 1D-myo-Inositol 3-phosphate (R07324, EC 5.5.1.4). Catalysed by myo-inositol-1-phosphate synthase: ino1 (MNVM_18560).
  1D-myo-Inositol 3-phosphate => myo-Inositol. 1D-myo-Inositol 3-phosphate + H2O <=> myo-Inositol + Orthophosphate (R01187, EC 3.1.3.25). Catalysed by myo-inositol-1(or 4)-monophosphatase: suhB (MNVM_15910), impA (MNVM_39090).
  D-Glucose => D-Glucose 6-phosphate. ATP + D-Glucose <=> ADP + D-Glucose 6-phosphate (R00299, EC 2.7.1.2). Catalysed by glucokinase: MNVM_11600.

## Compounds on the reference map, across all species
D-Glucose; D-Glucose 6-phosphate; D-Glucose 1-phosphate; myo-Inositol; Streptomycin; dTDP-4-dehydro-beta-L-rhamnose; 2,4,6/3,5-Pentahydroxycyclohexanone; dTDP-glucose; Streptidine 6-phosphate; Streptomycin 6-phosphate; 1-Amino-1-deoxy-scyllo-inositol; Dihydrostreptomycin 6-phosphate; 1-Amino-1-deoxy-scyllo-inositol 4-phosphate; 1-Guanidino-1-deoxy-scyllo-inositol 4-phosphate; 1D-1-Guanidino-3-amino-1,3-dideoxy-scyllo-inositol; dTDP-L-rhamnose; dTDP-L-dihydrostreptose; 1D-myo-Inositol 3-phosphate; 1-Guanidino-1-deoxy-scyllo-inositol; 1D-1-Guanidino-1-deoxy-3-dehydro-scyllo-inositol; O-(1->4)-alpha-L-Dihydrostreptosyl-streptidine 6-phosphate; NDP-N-methyl-L-glucosamine; N1-Amidinostreptamine 6-phosphate; dTDP-4-oxo-6-deoxy-D-glucose

## Modules complete in this genome
  dTDP-L-Rha biosynthesis, Glc-1P => dTDP-L-Rha (M00793)

## Related pathways
  Polyketide sugar unit biosynthesis
